Organism: Capillibacterium thermochitinicola. Proteins placed by automatic annotation (unreviewed entries).

Other members. Genes: rfbD (G5B42_11160, A0A8J6I1R7)

Pathway: dTDP-L-rhamnose biosynthesis (carbohydrate biosynthesis) in Capillibacterium thermochitinicola.
